MapMan bin: Solute transport > carrier-mediated transport > VIT family > metal cation transporter (MEB)
Species: Gossypium hirsutum
Database: MapMan bin assignment (PLAZA 5.0)
Identifier: 24.2.12.2
Parent bin: Solute transport > carrier-mediated transport > VIT family

Genes assigned to this bin (2):
- Gohir.A12G244200
- Gohir.D12G245100
